Pathway: Protein export - Leifsonia xyli subsp. xyli CTCB07
KEGG pathway lxx03060
Organism: Leifsonia xyli subsp. xyli CTCB07 (Prokaryotes > Bacteria > Actinomycetota > Leifsonia)
Derived from the reference map by orthology, which does not show that the pathway is active here.
Class: Genetic Information Processing > Folding, sorting and degradation

Genes
secY (Lxx20140): SecY [K03076]
secE (Lxx02890): preprotein translocase SecE subunit [K03073]
secG (Lxx11550): protein-export membrane protein SecG [K03075]
secD (Lxx10800): SecD [K03072]
secF (Lxx10810): SecF [K03074]
yajC (Lxx10790): preprotein translocase, YajC subunit [K03210]
yidC (Lxx25270): preprotein translocase, YidC subunit [K03217]
secA (Lxx05400): preprotein translocase SecA subunit [K03070; EC 7.4.2.8]
ffh (Lxx14950): signal recognition particle, subunit SRP54 [K03106; EC 3.6.5.4]
ftsY (Lxx14970): signal recognition particle receptor [K03110]
tatE (Lxx08320): Sec-independent protein translocase protein [K03116]
tatC (Lxx08330): sec-independent protein translocase protein TatC [K03118]
lepB (Lxx18070): signal peptidase I [K03100; EC 3.4.21.89]
lepB (Lxx23720): signal peptidase I [K03100; EC 3.4.21.89]
lspA (Lxx15175): signal peptidase II [K03101; EC 3.4.23.36]
lepB (Lxx21130): signal peptidase I [K13280; EC 3.4.21.89]
Lxx21250: type I signal peptidase [K13280; EC 3.4.21.89]
Lxx21915: conserved hypothetical protein [K13280; EC 3.4.21.89]
